Cysteine and methionine metabolism in unclassified Eggerthellaceae (metagenomic species pangenome msp_1557)
Subsystem of Gut microbiome atlas model msp_1557, a genome-scale metabolic model of unclassified Eggerthellaceae (metagenomic species pangenome msp_1557). It holds 16 reactions.
The model file names no subsystems; reactions are grouped by the subsystem or pathway that their identifiers have in BiGG, VMH, KEGG or MetaCyc, so a group may be only a fragment of its pathway.

1. serine O-acetyltransferase, EC 2.3.1.30
   Acetyl-CoA + L-Serine -> CoA + O-Acetyl-L-serine  (cytosol)

2. O3-Acetyl-L-serine acetate-lyase (adding hydrogen sulfide), EC 2.5.1.47, 2.5.1.65, 4.2.99.8
   H2S + O-Acetyl-L-serine -> Acetate + H+ + L-Cysteine  (cytosol)

3. O-Acetyl-L-homoserine succinate-lyase (adding cysteine), EC 2.5.1.49, 4.2.99.9
   L-Cysteine + O-Acetyl-L-homoserine <-> Acetate + Cystathionine  (cytosol)

4. L-Cysteine:oxygen oxidoreductase, EC 1.13.11.20
   O2 + L-Cysteine -> H+ + 3-Sulfinoalanine  (cytosol)

5. L-Cysteine:2-oxoglutarate aminotransferase, EC 2.6.1.3, 2.6.1.1
   2-Oxoglutarate + L-Cysteine <-> L-Glutamate + Mercaptopyruvate  (cytosol)

6. L-Cysteate:2-oxoglutarate aminotransferase, EC 2.6.1.1
   2-Oxoglutarate + L-Cysteate <-> L-Glutamate + 3-Sulfopyruvate  (cytosol)

7. 3-Sulfino-L-alanine:2-oxoglutarate aminotransferase, EC 2.6.1.1
   L-Glutamate + 3-Sulfinopyruvate -> 2-Oxoglutarate + 3-Sulfinoalanine  (cytosol)

8. 5-Methyltetrahydrofolate:L-homocysteine S-methyltransferase, EC 2.1.1.13, 2.1.1.14
   5-Methyltetrahydrofolate + Homocysteine -> L-Methionine + Tetrahydrofolate  (cytosol)

9. ATP:L-methione S-adenosyltransferase, EC 2.5.1.6
   H2O + ATP + L-Methionine <-> Phosphate + PPi + S-Adenosyl-L-methionine  (cytosol)

10. S-Adenosyl-L-methionine:DNA (cytosine-5-)-methyltransferase, EC 2.1.1.37
   S-Adenosyl-L-methionine + DNA cytosine -> S-Adenosyl-homocysteine + H+ + DNA 5-methylcytosine  (cytosol)

11. S-Adenosyl-L-homocysteine homocysteinylribohydrolase, EC 3.2.2.9
   H2O + S-Adenosyl-homocysteine <-> Adenine + S-Ribosylhomocysteine  (cytosol)

12. Methylthioadenosine methylthioribohydrolase, EC 3.2.2.16, 3.2.2.9
   H2O + 5-Methylthioadenosine <-> Adenine + 5-Methylthio-D-ribose  (cytosol)

13. Acetyl-CoA:L-homoserine O-acetyltransferase, EC 2.3.1.31
   Acetyl-CoA + L-Homoserine -> CoA + O-Acetyl-L-homoserine  (cytosol)

14. Succinyl-CoA:L-homoserine O-succinyltransferase, EC 2.3.1.46
   Succinyl-CoA + L-Homoserine -> CoA + O-Succinyl-L-homoserine  (cytosol)

15. 5-Methyltetrahydropteroyltri-L-glutamate:L-homocysteine, EC 2.1.1.14
   5-Methyltetrahydropteroyltri-L-glutamate + Homocysteine -> L-Methionine + Tetrahydropteroyltri-L-glutamate  (cytosol)

16. 3-sulfolactate bisulfite-lyase, EC 4.4.1.24
   3-Sulfolactate <-> Pyruvate + Sulfite  (cytosol)